# Citrate cycle (TCA cycle) - Bacteroidales bacterium CF
KEGG pathway bacc00020
Organism: Bacteroidales bacterium CF (Prokaryotes > Bacteria > Bacteroidota > unclassified Bacteroidales)
The steps and any description are KEGG's general ones. This genome's genes are matched to them by orthology.
Class: Metabolism > Carbohydrate metabolism

The citrate cycle (TCA cycle, Krebs cycle) is an important aerobic pathway for the final steps of the oxidation of carbohydrates and fatty acids. The cycle starts with acetyl-CoA, the activated form of acetate, derived from glycolysis and pyruvate oxidation for carbohydrates and from beta oxidation of fatty acids. The two-carbon acetyl group in acetyl-CoA is transferred to the four-carbon compound of oxaloacetate to form the six-carbon compound of citrate. In a series of reactions two carbons in citrate are oxidized to CO2 and the reaction pathway supplies NADH for use in the oxidative phosphorylation and other metabolic processes. The pathway also supplies important precursor metabolites including 2-oxoglutarate. At the end of the cycle the remaining four-carbon part is transformed back to oxaloacetate. According to the genome sequence data, many organisms seem to lack genes for the full cycle, but contain genes for specific segments.

## Pyruvate oxidation, pyruvate => acetyl-CoA (module M00307, complete in this genome)
1. Pyruvate + Thiamin diphosphate => 2-(alpha-Hydroxyethyl)thiamine diphosphate. Pyruvate + Thiamin diphosphate <=> 2-(alpha-Hydroxyethyl)thiamine diphosphate + CO2 (R00014, EC 1.2.4.1). Catalysed by pyruvate dehydrogenase E1 component subunit alpha: pdhA (BRDCF_p1906); pyruvate dehydrogenase E1 component subunit beta: pdhB (BRDCF_p1907).
2. 2-(alpha-Hydroxyethyl)thiamine diphosphate + Enzyme N6-(lipoyl)lysine <=> [Dihydrolipoyllysine-residue acetyltransferase] S-acetyldihydrolipoyllysine + Thiamin diphosphate (R03270, EC 1.2.4.1). Catalysed by pyruvate dehydrogenase E1 component subunit alpha: pdhA; pyruvate dehydrogenase E1 component subunit beta: pdhB.
3. [Dihydrolipoyllysine-residue acetyltransferase] S-acetyldihydrolipoyllysine <=> Acetyl-CoA + Enzyme N6-(dihydrolipoyl)lysine. Acetyl-CoA + Enzyme N6-(dihydrolipoyl)lysine <=> CoA + [Dihydrolipoyllysine-residue acetyltransferase] S-acetyldihydrolipoyllysine (R02569, EC 2.3.1.12). Catalysed by pyruvate dehydrogenase E2 component (dihydrolipoyllysine-residue acetyltransferase): pdhC (BRDCF_p1908).
Alternative to steps 1-3: Pyruvate => Acetyl-CoA. Pyruvate + CoA + NAD+ <=> Acetyl-CoA + CO2 + NADH + H+ (R00209, EC 1.2.1.104). Catalysed by pyruvate dehydrogenase E1 component subunit alpha: pdhA; pyruvate dehydrogenase E1 component subunit beta: pdhB; dihydrolipoyl dehydrogenase: lpd (BRDCF_p763), bfmBC (BRDCF_p1909); pyruvate dehydrogenase E2 component (dihydrolipoyllysine-residue acetyltransferase): pdhC. Alternatively: 2 Reduced ferredoxin + Acetyl-CoA + CO2 + 2 H+ <=> 2 Oxidized ferredoxin + Pyruvate + CoA (R01196, EC 1.2.7.1, 1.2.7.11). Catalysed by 2-oxoglutarate/2-oxoacid ferredoxin oxidoreductase subunit alpha: korA (BRDCF_p1547), BRDCF_p995; 2-oxoglutarate/2-oxoacid ferredoxin oxidoreductase subunit beta: korB (BRDCF_p1548), BRDCF_p994; pyruvate-ferredoxin/flavodoxin oxidoreductase: nifJ (BRDCF_p347). Alternatively: Pyruvate + CoA + Oxidized flavodoxin <=> Acetyl-CoA + CO2 + Reduced flavodoxin (R10866, EC 1.2.8.1). Catalysed by pyruvate-ferredoxin/flavodoxin oxidoreductase: nifJ.
4. Enzyme N6-(dihydrolipoyl)lysine <=> Enzyme N6-(lipoyl)lysine. Enzyme N6-(dihydrolipoyl)lysine + NAD+ <=> Enzyme N6-(lipoyl)lysine + NADH + H+ (R07618, EC 1.8.1.4). Catalysed by dihydrolipoyl dehydrogenase: lpd, bfmBC.

## Citrate cycle, second carbon oxidation, 2-oxoglutarate => oxaloacetate (module M00011, partly present)
1. 2-Oxoglutarate + Enzyme N6-(lipoyl)lysine => [Dihydrolipoyllysine-residue succinyltransferase] S-succinyldihydrolipoyllysine. Reaction R00621 then R03316 or R01700. No gene is listed for this step.
2. [Dihydrolipoyllysine-residue succinyltransferase] S-succinyldihydrolipoyllysine <=> Succinyl-CoA + Enzyme N6-(dihydrolipoyl)lysine. Reaction R02570. No gene is listed for this step.
3. Enzyme N6-(dihydrolipoyl)lysine <=> Enzyme N6-(lipoyl)lysine. Reaction R07618 (lpd, bfmBC), as in step 4 of module M00307.
Alternative to steps 1-2: 2-Oxoglutarate <=> Succinyl-CoA. 2 Reduced ferredoxin + Succinyl-CoA + CO2 + 2 H+ <=> 2 Oxidized ferredoxin + 2-Oxoglutarate + CoA (R01197, EC 1.2.7.11, 1.2.7.3). Catalysed by 2-oxoglutarate/2-oxoacid ferredoxin oxidoreductase subunit alpha: korA, BRDCF_p995; 2-oxoglutarate/2-oxoacid ferredoxin oxidoreductase subunit beta: korB, BRDCF_p994; 2-oxoglutarate ferredoxin oxidoreductase subunit delta: BRDCF_p996; 2-oxoglutarate ferredoxin oxidoreductase subunit gamma: BRDCF_p993.
4. Succinyl-CoA <=> Succinate. Reaction R00405 or R00432 or R00727 or R10343. No gene is listed for this step.
5. Succinate <=> Fumarate. Quinone + Succinate <=> Hydroquinone + Fumarate (R02164, EC 1.3.5.1). Catalysed by succinate dehydrogenase flavoprotein subunit: sdhA (BRDCF_p11); succinate dehydrogenase iron-sulfur subunit: sdhB (BRDCF_p10); succinate dehydrogenase cytochrome b subunit: BRDCF_p110.
6. Fumarate <=> (S)-Malate. (S)-Malate <=> Fumarate + H2O (R01082, EC 4.2.1.2). Catalysed by fumarate hydratase, class I: fumB (BRDCF_p1634).
7. (S)-Malate <=> Oxaloacetate. (S)-Malate + NAD+ <=> Oxaloacetate + NADH + H+ (R00342, EC 1.1.1.37). Catalysed by malate dehydrogenase: mdh (BRDCF_p4).

## Further reactions
Oxaloacetate => Phosphoenolpyruvate. ATP + Oxaloacetate <=> ADP + Phosphoenolpyruvate + CO2 (R00341, EC 4.1.1.49). Catalysed by phosphoenolpyruvate carboxykinase (ATP): pckA (BRDCF_p1006).
Pyruvate => Oxaloacetate. ATP + Pyruvate + HCO3- <=> ADP + Orthophosphate + Oxaloacetate (R00344, EC 6.4.1.1). Catalysed by pyruvate carboxylase subunit B: pycB (BRDCF_p351).

## Modules complete in this genome
Gluconeogenesis, oxaloacetate => fructose-6P (M00003)
Pyruvate oxidation, pyruvate => acetyl-CoA (M00307)
